A KEGG organism pathway
Organism: Salinibacter ruber DSM 13855 (Prokaryotes > Bacteria > Rhodothermota > Salinibacter)
Derived from the reference map by orthology, which does not show that the pathway is active here.

Reactions
Taurine => 5-L-Glutamyl-taurine. (5-L-Glutamyl)-peptide + Taurine <=> Peptide + 5-L-Glutamyl-taurine (R01687, EC 2.3.2.2). Catalysed by gamma-glutamyltranspeptidase / glutathione hydrolase: ggt (SRU_0895), ggt (SRU_2660).
L-Alanine <=> Pyruvate. L-Alanine + NAD+ + H2O <=> Pyruvate + Ammonia + NADH + H+ (R00396, EC 1.4.1.1). Catalysed by alanine dehydrogenase: ald (SRU_0902).

The pathway described above: Taurine and hypotaurine metabolism - Salinibacter ruber DSM 13855
KEGG pathway sru00430
Class: Metabolism > Metabolism of other amino acids
